# Lysosome - Cellulomonas fimi
KEGG pathway cfi04142
Organism: Cellulomonas fimi (Prokaryotes > Bacteria > Actinomycetota > Cellulomonas)
The steps and any description are KEGG's general ones. This genome's genes are matched to them by orthology.
Class: Cellular Processes > Transport and catabolism

[Genes]
- Celf_3081: Glycoside hydrolase, family 20, catalytic core [K12373; EC 3.2.1.52]
- Celf_2770: glycoside hydrolase family 2 immunoglobulin domain protein beta-sandwich [K01192; EC 3.2.1.25]
